Pathway: Folate biosynthesis - Dickeya ananatis
KEGG pathway dad00790
Organism: Dickeya ananatis (Prokaryotes > Bacteria > Enterobacteria > Dickeya)
Derived from the reference map by orthology, which does not show that the pathway is active here.
Only part of this genome's gene assignments is listed here.
Class: Metabolism > Metabolism of cofactors and vitamins

[Tetrahydrofolate biosynthesis, GTP => THF (module M00126, complete in this genome)]
1) GTP => Formamidopyrimidine nucleoside triphosphate. GTP + H2O <=> Formamidopyrimidine nucleoside triphosphate (R00428, EC 3.5.4.16). Catalysed by GTP cyclohydrolase IA: folE (V6C41_17235).
2) Formamidopyrimidine nucleoside triphosphate => 2,5-Diaminopyrimidine nucleoside triphosphate. Formamidopyrimidine nucleoside triphosphate + H2O <=> 2,5-Diaminopyrimidine nucleoside triphosphate + Formate (R05046, EC 3.5.4.16). Catalysed by GTP cyclohydrolase IA: folE.
3) 2,5-Diaminopyrimidine nucleoside triphosphate <=> 2,5-Diamino-6-(5'-triphosphoryl-3',4'-trihydroxy-2'-oxopentyl)-amino-4-oxopyrimidine (R05048, EC 3.5.4.16). Catalysed by GTP cyclohydrolase IA: folE.
4) 2,5-Diamino-6-(5'-triphosphoryl-3',4'-trihydroxy-2'-oxopentyl)-amino-4-oxopyrimidine => 7,8-Dihydroneopterin 3'-triphosphate. 7,8-Dihydroneopterin 3'-triphosphate + H2O <=> 2,5-Diamino-6-(5'-triphosphoryl-3',4'-trihydroxy-2'-oxopentyl)-amino-4-oxopyrimidine (R04639, EC 3.5.4.16). Catalysed by GTP cyclohydrolase IA: folE.
5) 7,8-Dihydroneopterin 3'-triphosphate => Dihydroneopterin phosphate. 7,8-Dihydroneopterin 3'-triphosphate + H2O <=> Dihydroneopterin phosphate + Diphosphate (R04638, EC 3.6.1.67). Catalysed by dihydroneopterin triphosphate diphosphatase: nudB (V6C41_17910).
6) Dihydroneopterin phosphate => 7,8-Dihydroneopterin. Reaction R04621.
- Alternative to steps 5-6: 7,8-Dihydroneopterin 3'-triphosphate => 7,8-Dihydroneopterin. 7,8-Dihydroneopterin 3'-triphosphate + 3 H2O <=> 7,8-Dihydroneopterin + 3 Orthophosphate (R04620, EC 3.1.3.1). Catalysed by alkaline phosphatase: phoA (V6C41_06955).
7) 7,8-Dihydroneopterin => 6-(Hydroxymethyl)-7,8-dihydropterin. 7,8-Dihydroneopterin <=> Glycolaldehyde + 6-(Hydroxymethyl)-7,8-dihydropterin (R03504, EC 4.1.2.25). Catalysed by 7,8-dihydroneopterin aldolase/epimerase/oxygenase: folB (V6C41_03525).
8) 6-(Hydroxymethyl)-7,8-dihydropterin => 6-Hydroxymethyl-7,8-dihydropterin diphosphate. ATP + 6-(Hydroxymethyl)-7,8-dihydropterin <=> AMP + 6-Hydroxymethyl-7,8-dihydropterin diphosphate (R03503, EC 2.7.6.3). Catalysed by 2-amino-4-hydroxy-6-hydroxymethyldihydropteridine diphosphokinase: folK (V6C41_02360).
9) From the product of step 7: 6-(Hydroxymethyl)-7,8-dihydropterin => Dihydropteroate. 6-(Hydroxymethyl)-7,8-dihydropterin + 4-Aminobenzoate <=> Dihydropteroate + H2O (R03066, EC 2.5.1.15). Catalysed by dihydropteroate synthase: folP (V6C41_11270).
10) From the product of step 8: 6-Hydroxymethyl-7,8-dihydropterin diphosphate => Dihydropteroate. 6-Hydroxymethyl-7,8-dihydropterin diphosphate + 4-Aminobenzoate <=> Diphosphate + Dihydropteroate (R03067, EC 2.5.1.15). Catalysed by dihydropteroate synthase: folP.
11) Dihydropteroate => Dihydrofolate. ATP + Dihydropteroate + L-Glutamate <=> ADP + Orthophosphate + Dihydrofolate (R02237, EC 6.3.2.12, 6.3.2.17). Catalysed by dihydrofolate synthase / folylpolyglutamate synthase: folC (V6C41_00725).
12) Dihydrofolate <=> Tetrahydrofolate. Tetrahydrofolate + NAD+ <=> Dihydrofolate + NADH + H+ (R00936, EC 1.5.1.3). Catalysed by dihydrofolate reductase: folA (V6C41_04865). Alternatively: Tetrahydrofolate + NADP+ <=> Dihydrofolate + NADPH + H+ (R00939, EC 1.5.1.3). Catalysed by dihydrofolate reductase: folA.

[PreQ1 biosynthesis, GTP => 7-Aminomethyl-7-deazaguanine (module M00988, complete in this genome)]
1) GTP => Formamidopyrimidine nucleoside triphosphate. Reaction R00428 (folE), as in step 1 of module M00126.
2) Formamidopyrimidine nucleoside triphosphate => 2,5-Diaminopyrimidine nucleoside triphosphate. Reaction R05046 (folE), as in step 2 of module M00126.
3) 2,5-Diaminopyrimidine nucleoside triphosphate => 2,5-Diamino-6-(5'-triphosphoryl-3',4'-trihydroxy-2'-oxopentyl)-amino-4-oxopyrimidine. Reaction R05048 (folE), as in step 3 of module M00126.
4) 2,5-Diamino-6-(5'-triphosphoryl-3',4'-trihydroxy-2'-oxopentyl)-amino-4-oxopyrimidine => 7,8-Dihydroneopterin 3'-triphosphate. Reaction R04639 (folE), as in step 4 of module M00126.
5) 7,8-Dihydroneopterin 3'-triphosphate => 6-Carboxy-5,6,7,8-tetrahydropterin. 7,8-Dihydroneopterin 3'-triphosphate + H2O <=> 6-Carboxy-5,6,7,8-tetrahydropterin + Acetaldehyde + Triphosphate (R09959, EC 4.1.2.50). Catalysed by 6-pyruvoyltetrahydropterin/6-carboxytetrahydropterin synthase: queD (V6C41_03375).
6) 6-Carboxy-5,6,7,8-tetrahydropterin => 7-Carboxy-7-carbaguanine. 6-Carboxy-5,6,7,8-tetrahydropterin <=> 7-Carboxy-7-carbaguanine + Ammonia (R10002, EC 4.3.99.3). Catalysed by 7-carboxy-7-deazaguanine synthase: queE (V6C41_03380).
7) 7-Carboxy-7-carbaguanine => 7-Cyano-7-carbaguanine. 2 ATP + Ammonia + 7-Carboxy-7-carbaguanine <=> 2 AMP + 2 Diphosphate + 7-Cyano-7-carbaguanine (R09978, EC 6.3.4.20). Catalysed by 7-cyano-7-deazaguanine synthase: queC (V6C41_13430).
8) 7-Cyano-7-carbaguanine => 7-Aminomethyl-7-carbaguanine. 7-Aminomethyl-7-carbaguanine + 2 NADP+ <=> 7-Cyano-7-carbaguanine + 2 NADPH + 2 H+ (R07605, EC 1.7.1.13). Catalysed by 7-cyano-7-deazaguanine reductase: queF (V6C41_12340).

[Molybdenum cofactor biosynthesis, GTP => molybdenum cofactor (module M00880, partly present)]
1) GTP => (8S)-3',8-Cyclo-7,8-dihydroguanosine 5'-triphosphate. GTP + S-Adenosyl-L-methionine + Reduced acceptor <=> (8S)-3',8-Cyclo-7,8-dihydroguanosine 5'-triphosphate + 5'-Deoxyadenosine + L-Methionine + Acceptor (R09394, EC 4.1.99.22). Catalysed by GTP 3',8-cyclase: moaA (V6C41_16630).
2) (8S)-3',8-Cyclo-7,8-dihydroguanosine 5'-triphosphate => Precursor Z. Reaction R11372.
3) Precursor Z => Molybdopterin. Precursor Z + 2 Thiocarboxy-[sulfur-carrier protein] <=> Molybdopterin + 2 Sulfur-carrier protein (R09395, EC 2.8.1.12). Catalysed by molybdopterin synthase catalytic subunit: moaE (V6C41_16650).
4) Molybdopterin => Adenylated molybdopterin. ATP + Molybdopterin <=> Diphosphate + Adenylated molybdopterin (R09726, EC 2.7.7.75). Catalysed by molybdopterin adenylyltransferase: moaB (V6C41_16635); molybdopterin adenylyltransferase: mog (V6C41_04965).
5) Adenylated molybdopterin => Molybdoenzyme molybdenum cofactor. Adenylated molybdopterin + Molybdate <=> Molybdoenzyme molybdenum cofactor + AMP + H2O (R09735, EC 2.10.1.1). Catalysed by molybdopterin molybdotransferase: moeA (V6C41_16545).

[Further reactions]
- GTP => 2,5-Diamino-6-(5-phospho-D-ribosylamino)pyrimidin-4(3H)-one. GTP + 4 H2O <=> Formate + 2,5-Diamino-6-(5-phospho-D-ribosylamino)pyrimidin-4(3H)-one + 2 Orthophosphate (R00425, EC 3.5.4.25). Catalysed by GTP cyclohydrolase II: ribA (V6C41_20515).
- 7,8-Dihydroneopterin 3'-triphosphate => 6-Pyruvoyltetrahydropterin. 7,8-Dihydroneopterin 3'-triphosphate <=> 6-Pyruvoyltetrahydropterin + Triphosphate (R04286, EC 4.2.3.12). Catalysed by 6-pyruvoyltetrahydropterin/6-carboxytetrahydropterin synthase: queD.
- 7,8-Dihydroneopterin => 7,8-Dihydroxanthopterin. 7,8-Dihydroneopterin + Oxygen <=> 7,8-Dihydroxanthopterin + Formate + Glycolaldehyde (R11037, EC 1.13.11.81). Catalysed by 7,8-dihydroneopterin aldolase/epimerase/oxygenase: folB.
- 7,8-Dihydroneopterin <=> 7,8-Dihydromonapterin (R11073, EC 5.1.99.8). Catalysed by 7,8-dihydroneopterin aldolase/epimerase/oxygenase: folB.
- Dihydrofolate <=> Folate. Dihydrofolate + NAD+ <=> Folate + NADH + H+ (R02235, EC 1.5.1.3). Catalysed by dihydrofolate reductase: folA.
- Folate => Tetrahydrofolate. Tetrahydrofolate + 2 NAD+ <=> Folate + 2 NADH + 2 H+ (R00937, EC 1.5.1.3). Catalysed by dihydrofolate reductase: folA.
- Tetrahydrofolate <=> THF-L-glutamate. ATP + Tetrahydrofolate + L-Glutamate <=> ADP + Orthophosphate + THF-L-glutamate (R00942, EC 6.3.2.17). Catalysed by dihydrofolate synthase / folylpolyglutamate synthase: folC.
- Folate => Tetrahydrofolate. Tetrahydrofolate + 2 NADP+ <=> Folate + 2 NADPH + 2 H+ (R00940, EC 1.5.1.3). Catalysed by dihydrofolate reductase: folA.
- Dihydrofolate <=> Folate. Dihydrofolate + NADP+ <=> Folate + NADPH + H+ (R02236, EC 1.5.1.3). Catalysed by dihydrofolate reductase: folA.
- 7,8-Dihydrobiopterin => Tetrahydrobiopterin. Tetrahydrobiopterin + NADP+ <=> 7,8-Dihydrobiopterin + NADPH + H+ (R11765, EC 1.5.1.3). Catalysed by dihydrofolate reductase: folA.
- Molybdoenzyme molybdenum cofactor => Guanylyl molybdenum cofactor. Molybdoenzyme molybdenum cofactor + GTP <=> Guanylyl molybdenum cofactor + Diphosphate (R11581, EC 2.7.7.77). Catalysed by molybdenum cofactor guanylyltransferase: mobA (V6C41_07910).
- Chorismate => 4-Amino-4-deoxychorismate. Chorismate + L-Glutamine <=> 4-Amino-4-deoxychorismate + L-Glutamate (R01716, EC 2.6.1.85). Catalysed by para-aminobenzoate synthetase component II: V6C41_06045; para-aminobenzoate synthetase component I: pabB (V6C41_19080).
- THF-polyglutamate <=> THF-polyglutamate. ATP + THF-polyglutamate(n) + L-Glutamate <=> ADP + Orthophosphate + THF-polyglutamate(n+1) (R04241, EC 6.3.2.17). Catalysed by dihydrofolate synthase / folylpolyglutamate synthase: folC.

[Modules complete in this genome]
- Tetrahydrofolate biosynthesis, GTP => THF (M00126)
- PreQ1 biosynthesis, GTP => 7-Aminomethyl-7-deazaguanine (M00988)
